Organism: Chlamydomonas reinhardtii
Source: MapMan bin assignment (MapMan 3, JGI v5.5)

Common (1):
CHLRE_02g081400v5

MapMan bin: Co-factor and vitamine metabolism > pantothenate > branched-chain amino acid aminotransferase;secondary metabolism > sulfur-containing > glucosinolates > synthesis > aliphatic > branched-chain amino acid aminotransferase  (BCAT/MAAT);amino acid metabolism > synthesis > branched chain group
Parent bin: Co-factor and vitamine metabolism > pantothenate > branched-chain amino acid aminotransferase;secondary metabolism > sulfur-containing > glucosinolates > synthesis > aliphatic > branched-chain amino acid aminotransferase  (BCAT/MAAT);amino acid metabolism > synthesis
Child terms with annotated genes: Co-factor and vitamine metabolism > pantothenate > branched-chain amino acid aminotransferase;secondary metabolism > sulfur-containing > glucosinolates > synthesis > aliphatic > branched-chain amino acid aminotransferase  (BCAT/MAAT);amino acid metabolism > synthesis > branched chain group > common (1)
